Pathway: Sulfur relay system - Pseudactinotalea sp. HY158
KEGG pathway psei04122
Organism: Pseudactinotalea sp. HY158 (Prokaryotes > Bacteria > Actinomycetota > Pseudactinotalea)
Derived from the reference map by orthology, which does not show that the pathway is active here.
Class: Genetic Information Processing > Folding, sorting and degradation

Interactions and regulation (reference wiring, genes placed by orthology):
  GCE65_04940 [iscS] activates GCE65_13490 [TST]/GCE65_15740 [TST].
  GCE65_04940 [iscS] activates GCE65_10830 [tusA].
  GCE65_02330 [moaD] binds moeB.
  GCE65_02330 [moaD] activates GCE65_02295 [MOCS2B].
  GCE65_04940 [iscS] activates moeB.

Genes:
  GCE65_04940: aminotransferase class V-fold PLP-dependent enzyme [K04487; EC 2.8.1.7]
  GCE65_13490: sulfurtransferase [K01011; EC 2.8.1.1, 2.8.1.2]
  GCE65_15740: sulfurtransferase [K01011; EC 2.8.1.1, 2.8.1.2]
  GCE65_10830: sulfurtransferase TusA family protein [K04085; EC 2.8.1.-]
  mnmA (GCE65_04945): tRNA 2-thiouridine(34) synthase MnmA [K00566; EC 2.8.1.13]
  GCE65_02295: molybdenum cofactor biosynthesis protein MoaE [K03635; EC 2.8.1.12]
  moaA (GCE65_02300): GTP 3',8-cyclase MoaA [K03639; EC 4.1.99.22]
  GCE65_02330: MoaD/ThiS family protein [K03636]
  moeB (GCE65_02560): molybdopterin-synthase adenylyltransferase MoeB [K21147; EC 2.7.7.80, 2.7.7.-, 2.8.1.11, 2.8.1.-]
  moaC (GCE65_02550): cyclic pyranopterin monophosphate synthase MoaC [K03637; EC 4.6.1.17]
